Lipid metabolism > glycerolipid biosynthesis > phosphatidate > endoplasmic reticulum phosphatidate biosynthesis
Physcomitrium patens, MapMan bin assignment (PLAZA 5.0)

Identifier: 5.2.1.2
Parent bin: Lipid metabolism > glycerolipid biosynthesis > phosphatidate
Child terms with annotated genes: Lipid metabolism > glycerolipid biosynthesis > phosphatidate > endoplasmic reticulum phosphatidate biosynthesis > NAD-dependent glycerol-3-phosphate dehydrogenase (2); Lipid metabolism > glycerolipid biosynthesis > phosphatidate > endoplasmic reticulum phosphatidate biosynthesis > glycerol-3-phosphate acyltransferase (GPAT4-8) (7); Lipid metabolism > glycerolipid biosynthesis > phosphatidate > endoplasmic reticulum phosphatidate biosynthesis > glycerol-3-phosphate acyltransferase (GPAT9) (2); Lipid metabolism > glycerolipid biosynthesis > phosphatidate > endoplasmic reticulum phosphatidate biosynthesis > lysophosphatidate acyltransferase (LPAT) (3)

Lipid metabolism > glycerolipid biosynthesis > phosphatidate > endoplasmic reticulum phosphatidate biosynthesis > NAD-dependent glycerol-3-phosphate dehydrogenase (2):
- LOC112276299 (putative glycerol-3-phosphate dehydrogenase [NAD(+)] 2, cytosolic)
- LOC112285846 (putative glycerol-3-phosphate dehydrogenase [NAD(+)] 2, cytosolic)

Lipid metabolism > glycerolipid biosynthesis > phosphatidate > endoplasmic reticulum phosphatidate biosynthesis > glycerol-3-phosphate acyltransferase (GPAT4-8) (7):
- LOC112273354 (glycerol-3-phosphate 2-O-acyltransferase 6)
- LOC112282683 (glycerol-3-phosphate acyltransferase RAM2)
- LOC112283247 (glycerol-3-phosphate acyltransferase RAM2)
- LOC112284724 (glycerol-3-phosphate acyltransferase RAM2)
- LOC112285996 (glycerol-3-phosphate 2-O-acyltransferase 6)
- LOC112292709 (glycerol-3-phosphate acyltransferase RAM2)
- Pp3c6_29290

Lipid metabolism > glycerolipid biosynthesis > phosphatidate > endoplasmic reticulum phosphatidate biosynthesis > glycerol-3-phosphate acyltransferase (GPAT9) (2):
Pp3c14_5980 LOC112288862

Lipid metabolism > glycerolipid biosynthesis > phosphatidate > endoplasmic reticulum phosphatidate biosynthesis > lysophosphatidate acyltransferase (LPAT) (3):
- LOC112289135 (putative 1-acyl-sn-glycerol-3-phosphate acyltransferase 5)
- LOC112282909 (1-acyl-sn-glycerol-3-phosphate acyltransferase 2)
- Pp3c6_18010
